lipoxygenase pathway

Organism: Solanum tuberosum
Source: PotatoCyc_SGN Gramene table (computationally predicted pathway/genome database)
The source copy stores no step order; order and directions below are inferred from shared metabolites.

Identifier: PWY-541

Reaction steps:
1. dioxygen + α-linolenate => 13(S)-HPOTE (EC 1.13.11.12; RXN-1321)
   enzyme: lipoxygenase, encoded by SGNU268110, SGNU286657, SGNU283623, SGNU269397, SGNU268109, SGNU286659, SGNU294974
   enzyme: LIPOXYGENASE, encoded by SGNU296125, SGNU268108, SGNU275813, SGNU286658, SGNU285664, SGNU291453
2. 13(S)-HPOTE => (9Z)-12-oxo-dodec-9-enoate + (Z)-3-hexanal (EC 4.2.1.M19, 4.2.1.M17; RXN-1345)
   enzyme: hydroperoxide lyase, encoded by SGNU270343
3. 13(S)-HPOTE => H2O + (9Z,13S,15Z)-12,13-epoxyoctadeca-9,11,15-trienoate (EC 4.2.1.92; RXN1F-19)
   enzyme: allene oxide synthase, encoded by SGNU272048, SGNU294076, SGNU288409, SGNU272280, SGNU275420
   follows step 1

Genes (19): SGNU268110, SGNU286657, SGNU283623, SGNU296125, SGNU268108, SGNU275813, SGNU269397, SGNU268109, SGNU286658, SGNU285664, SGNU286659, SGNU291453, SGNU294974, SGNU270343, SGNU272048, SGNU294076, SGNU288409, SGNU272280, SGNU275420
